GDP-L-fucose biosynthesis via de novo pathway in Actinacidiphila guanduensis

Class: Nucleotide-sugar biosynthesis. Proteins placed by automatic annotation (unreviewed entries).

Sub-pathway: GDP-L-fucose from GDP-alpha-D-mannose
Step 2 of 2: GDP-L-fucose synthase (EC 1.1.1.271). Genes: fcl (SAMN05216259_105105, A0A1H0D7S3)
  GDP-beta-L-fucose + NADP(+) = GDP-4-dehydro-alpha-D-rhamnose + NADPH + H(+) [RHEA:18885]
